Type V secretion system in Iocasia fonsfrigidae NS-1

Genome GCF_017751145.1 (Clostridia); 1 of 4 orthologous groups present.

- TamB, Autotransporter translocation and assembly protein TamB (COG2911): GM661_RS02280 (WP_230868561.1, 1387 aa)
Not found in this genome: FhaC (COG2831), Hia (COG5295), EstA (COG5571)
